Organism: Oceaniferula marina. Proteins placed by automatic annotation (unreviewed entries).

Member: beta-ketoacyl-[acyl-carrier-protein] synthase III (EC 2.3.1.180). Genes: fabH (HW115_03040, A0A851GFM5)
  malonyl-[ACP] + acetyl-CoA + H(+) = 3-oxobutanoyl-[ACP] + CO2 + CoA [RHEA:12080]
Member: 3-oxoacyl-[acyl-carrier-protein] reductase (EC 1.1.1.100). Genes: fabG (HW115_16305, A0A851GIK7)
  a (3R)-hydroxyacyl-[ACP] + NADP(+) = a 3-oxoacyl-[ACP] + NADPH + H(+) [RHEA:17397]
Member: beta-ketoacyl-[acyl-carrier-protein] synthase I (EC 2.3.1.41); beta-ketoacyl-[acyl-carrier-protein] synthase II (EC 2.3.1.179). Genes: fabF (HW115_14830, A0A851GHR2)
  a fatty acyl-[ACP] + malonyl-[ACP] + H(+) = a 3-oxoacyl-[ACP] + holo-[ACP] + CO2 [RHEA:22836]
  (9Z)-hexadecenoyl-[ACP] + malonyl-[ACP] + H(+) = 3-oxo-(11Z)-octadecenoyl-[ACP] + holo-[ACP] + CO2 [RHEA:55040]
Other members. Genes: acpP (HW115_03605, A0A851GCM0), acpP (HW115_18660, A0A851GJY3), accB (HW115_06790, A0A851GKQ9)

Pathway: fatty acid biosynthesis (lipid metabolism) in Oceaniferula marina.
